# Protein translocation > nucleus > nucleocytoplasmic transport > nuclear pore complex (NPC) > outer ring

Organism: Anthoceros agrestis
Source: MapMan bin assignment (PLAZA 5.0)

Protein translocation > nucleus > nucleocytoplasmic transport > nuclear pore complex (NPC) > outer ring > scaffold nucleoporin (NUP160) (1):
- AagrBONN_evm.TU.Sc2ySwM_362.2782

Protein translocation > nucleus > nucleocytoplasmic transport > nuclear pore complex (NPC) > outer ring > scaffold nucleoporin (ELYS) (1):
AagrBONN_evm.TU.Sc2ySwM_368.3343

Protein translocation > nucleus > nucleocytoplasmic transport > nuclear pore complex (NPC) > outer ring > scaffold nucleoporin (NUP107) (1):
AagrBONN_evm.TU.Sc2ySwM_362.2383

Protein translocation > nucleus > nucleocytoplasmic transport > nuclear pore complex (NPC) > outer ring > scaffold nucleoporin (NUP133) (1):
AagrBONN_evm.TU.Sc2ySwM_362.2878

Protein translocation > nucleus > nucleocytoplasmic transport > nuclear pore complex (NPC) > outer ring > scaffold nucleoporin (NUP96/MOS3) (1):
- AagrBONN_evm.TU.Sc2ySwM_340.72

Protein translocation > nucleus > nucleocytoplasmic transport > nuclear pore complex (NPC) > outer ring > scaffold nucleoporin (NUP75/85) (1):
- AagrBONN_evm.TU.Sc2ySwM_368.2349

Protein translocation > nucleus > nucleocytoplasmic transport > nuclear pore complex (NPC) > outer ring > scaffold nucleoporin (NUP43) (1):
AagrBONN_evm.TU.Sc2ySwM_117.2538

Protein translocation > nucleus > nucleocytoplasmic transport > nuclear pore complex (NPC) > outer ring > scaffold nucleoporin (SEH1) (1):
AagrBONN_evm.TU.Sc2ySwM_344.5454

Protein translocation > nucleus > nucleocytoplasmic transport > nuclear pore complex (NPC) > outer ring > scaffold nucleoporin (RAE1) (1):
- AagrBONN_evm.TU.Sc2ySwM_228.2566

Identifier: 23.5.1.1.1
Parent bin: Protein translocation > nucleus > nucleocytoplasmic transport > nuclear pore complex (NPC)
Child terms with annotated genes: Protein translocation > nucleus > nucleocytoplasmic transport > nuclear pore complex (NPC) > outer ring > scaffold nucleoporin (NUP160) (1); Protein translocation > nucleus > nucleocytoplasmic transport > nuclear pore complex (NPC) > outer ring > scaffold nucleoporin (ELYS) (1); Protein translocation > nucleus > nucleocytoplasmic transport > nuclear pore complex (NPC) > outer ring > scaffold nucleoporin (NUP107) (1); Protein translocation > nucleus > nucleocytoplasmic transport > nuclear pore complex (NPC) > outer ring > scaffold nucleoporin (NUP133) (1); Protein translocation > nucleus > nucleocytoplasmic transport > nuclear pore complex (NPC) > outer ring > scaffold nucleoporin (NUP96/MOS3) (1); Protein translocation > nucleus > nucleocytoplasmic transport > nuclear pore complex (NPC) > outer ring > scaffold nucleoporin (NUP75/85) (1); Protein translocation > nucleus > nucleocytoplasmic transport > nuclear pore complex (NPC) > outer ring > scaffold nucleoporin (NUP43) (1); Protein translocation > nucleus > nucleocytoplasmic transport > nuclear pore complex (NPC) > outer ring > scaffold nucleoporin (SEH1) (1); Protein translocation > nucleus > nucleocytoplasmic transport > nuclear pore complex (NPC) > outer ring > scaffold nucleoporin (RAE1) (1)
